PYR-TO-BUT-NADPH in Roseitalea porphyridii
Subsystem of Roseitalea-porphyridii (paromita98/RECONSTRUCTION-OF-GENOME-SCALE-METABOLIC-MODEL), a genome-scale metabolic model of Roseitalea porphyridii. It holds 3 reactions and 5 genes.

1. (S)-3-Hydroxybutanoyl-CoA:NADP+ oxidoreductase (rxn01452_c0), EC 1.1.1.157
   H+ + NADPH + Acetoacetyl-CoA -> NADP + (S)-3-Hydroxybutyryl-CoA  (cytosol)
   Genes: NZ_CP036532_1_3229368_3230207
   KEGG R01976; MetaNetX MNXR100565

2. (S)-3-Hydroxybutanoyl-CoA:NADP+ oxidoreductase (rxn03861_c0), EC 1.1.1.36
   2 H+ + NADPH + Acetoacetyl-CoA -> NADP + 3-Hydroxybutanoyl-CoA  (cytosol)
   Genes: NZ_CP036532_1_2273740_2271725 or NZ_CP036532_1_379266_381437 or NZ_CP036532_1_3229368_3230207
   KEGG R05576; MetaNetX MNXR109694

3. (S)-3-hydroxyacyl-CoA:NAD+ oxidoreductase (rxn04750_c0), EC 1.1.1.35
   H+ + NADH + 3-Oxoadipyl-CoA -> NAD + (3S)-3-Hydroxyadipyl-CoA  (cytosol)
   Genes: NZ_CP036532_1_2273788_2271812 or NZ_CP036532_1_379299_381452
   KEGG R06941; MetaNetX MNXR100555

Genes: NZ_CP036532_1_3229368_3230207, NZ_CP036532_1_2273740_2271725, NZ_CP036532_1_379266_381437, NZ_CP036532_1_2273788_2271812, NZ_CP036532_1_379299_381452